SNARE interactions in vesicular transport - Macrobrachium rosenbergii (giant freshwater prawn)
KEGG pathway mrj04130
Organism: Macrobrachium rosenbergii (giant freshwater prawn) (Eukaryotes > Animals > other Arthropods > Crustaceans)
Genes are placed on KEGG's reference pathway by orthology. The organism may not use every step.
Only part of this genome's gene assignments is listed here.
Class: Genetic Information Processing > Folding, sorting and degradation

## Interactions and regulation (reference wiring, genes placed by orthology)
- 136847995 [VAMP2] activates Syx1A/136832662 [STX1A].
- 136831339 [VAMP4] activates Syx1A/136832662 [STX1A].
- 136831339 [VAMP4] activates the complex of Syx16 + Syx6 + Vti1b/Vti1a.
- Ykt6 activates the complex of Vti1b/Vti1a + 136848076 [STX7].
- 136839271 [SEC22] activates the complex of Sec20 + Syx18.

## Genes
- 136832662: syntaxin 1A [K04560]
- Syx1A (136843132): syntaxin 1A [K04560]
- 136848076: syntaxin 7 [K08488]
- Syx16 (136848860): syntaxin 16 [K08489]
- Syx5 (136843851): syntaxin 5 [K08490]
- Syx18 (136847872): syntaxin 18 [K08492]
- Vti1b (136846593): vesicle transport through interaction with t-SNAREs 1 [K08493]
- Vti1a (136853363): vesicle transport through interaction with t-SNAREs 1 [K08493]
- Gos28 (136852514): Golgi SNAP receptor complex member 1 [K08495]
- Membrin (136852043): Golgi SNAP receptor complex member 2 [K08496]
- Sec20 (136845973): protein transport protein SEC20 [K08497]
- Syx6 (136840245): syntaxin 6 [K08498]
- Snap29 (136834934): synaptosomal-associated protein 29 [K08509]
- 136831339: vesicle-associated membrane protein 4 [K08513]
- 136829995: vesicle-associated membrane protein 7 [K08515]
- Vamp7 (136836074): vesicle-associated membrane protein 7 [K08515]
- Ykt6 (136844391): synaptobrevin homolog YKT6 [K08516]
- 136839271: vesicle transport protein SEC22 [K08517]
- 136847995: vesicle-associated membrane protein 2-like [K13504]
